Organism: Nitrosospira multiformis ATCC 25196. Proteins placed by automatic annotation (unreviewed entries).

Sub-pathway: (R)-lactate from methylglyoxal
Step 1 of 2: lactoylglutathione lyase (EC 4.4.1.5). Genes: Nmul_A2625 (Q2Y5Q9)
  (R)-S-lactoylglutathione = methylglyoxal + glutathione [RHEA:19069]
Step 2 of 2: hydroxyacylglutathione hydrolase (EC 3.1.2.6). Genes: gloB (Nmul_A1621, Q2Y8J9)
  an S-(2-hydroxyacyl)glutathione + H2O = a 2-hydroxy carboxylate + glutathione + H(+) [RHEA:21864]

Pathway: methylglyoxal degradation (secondary metabolite metabolism) in Nitrosospira multiformis ATCC 25196.
